GMP biosynthesis in Hornefia porci

Class: Purine metabolism. Proteins placed by automatic annotation (unreviewed entries).

Sub-pathway: GMP from XMP (L-Gln route)
Step 1 of 1: GMP synthase (glutamine-hydrolyzing) (EC 6.3.5.2). Genes: guaA (BHK98_06055, A0A1Q9JHN1)
  XMP + L-glutamine + ATP + H2O = GMP + L-glutamate + AMP + diphosphate + 2 H(+) [RHEA:11680]
